Metabolic network rhea_BURPS of Burkholderia pseudomallei (strain K96243): one group of reactions.

- 3-demethoxyubiquinol 3-hydroxylase: a 5-methoxy-2-methyl-3-(all-trans-polyprenyl)benzene-1,4-diol + AH2 + O2 <=> a 3-demethylubiquinol + A + H2O [generic compartment 1]. Genes: BPSL3035

Group: Oxidoreductases: acting on paired donors, with incorporation or reduction of molecular oxygen. The oxygen incorporated need not be derived from O2 (EC 1.14)
